# Valine, leucine and isoleucine degradation - Corynebacterium canis
KEGG pathway ccaw00280
Organism: Corynebacterium canis (Prokaryotes > Bacteria > Actinomycetota > Corynebacterium)
Genes are placed on KEGG's reference pathway by orthology. The organism may not use every step.
Class: Metabolism > Amino acid metabolism

[Propanoyl-CoA metabolism, propanoyl-CoA => succinyl-CoA (module M00741, complete in this genome)]
Step 1: Propanoyl-CoA => (S)-Methylmalonyl-CoA. ATP + Propanoyl-CoA + HCO3- <=> ADP + Orthophosphate + (S)-Methylmalonyl-CoA (R01859, EC 6.4.1.3). Catalysed by acetyl-CoA/propionyl-CoA/long-chain acyl-CoA carboxylase, biotin carboxylase, biotin carboxyl carrier protein: accC (CCANI_02745); propionyl-CoA/long-chain acyl-CoA carboxylase carboxyl transferase subunit: accD1 (CCANI_02920), accD2 (CCANI_02925); acyl-CoA carboxylase epsilon subunit: CCANI_02915.
Step 2: (S)-Methylmalonyl-CoA <=> (R)-Methylmalonyl-CoA. (R)-Methylmalonyl-CoA <=> (S)-Methylmalonyl-CoA (R02765, EC 5.1.99.1). Catalysed by methylmalonyl-CoA/ethylmalonyl-CoA epimerase: CCANI_05760.
Step 3: (R)-Methylmalonyl-CoA <=> Succinyl-CoA (R00833, EC 5.4.99.2). Catalysed by methylmalonyl-CoA mutase: mutB (CCANI_07315), mutA (CCANI_07320).

[Further reactions]
* L-Leucine <=> 4-Methyl-2-oxopentanoate. L-Leucine + 2-Oxoglutarate <=> 4-Methyl-2-oxopentanoate + L-Glutamate (R01090, EC 2.6.1.42). Catalysed by branched-chain amino acid aminotransferase: ilvE (CCANI_09880).
* Enzyme N6-(dihydrolipoyl)lysine => Enzyme N6-(lipoyl)lysine. Enzyme N6-(dihydrolipoyl)lysine + NAD+ <=> Enzyme N6-(lipoyl)lysine + NADH + H+ (R07618, EC 1.8.1.4). Catalysed by dihydrolipoyl dehydrogenase: lpd (CCANI_00980).
* Acetyl-CoA <=> Acetoacetyl-CoA. 2 Acetyl-CoA <=> CoA + Acetoacetyl-CoA (R00238, EC 2.3.1.9). Catalysed by acetyl-CoA C-acetyltransferase: CCANI_01585.
* (S)-3-Hydroxyisobutyrate <=> (S)-Methylmalonate semialdehyde. (S)-3-Hydroxyisobutyrate + NAD+ <=> (S)-Methylmalonate semialdehyde + NADH + H+ (R05066, EC 1.1.1.31). Catalysed by 3-hydroxyisobutyrate dehydrogenase: mmsB (CCANI_05380).
* L-Valine <=> 3-Methyl-2-oxobutanoic acid. L-Valine + 2-Oxoglutarate <=> 3-Methyl-2-oxobutanoic acid + L-Glutamate (R01214, EC 2.6.1.42). Catalysed by branched-chain amino acid aminotransferase: ilvE.
* 2-Methyl-3-oxopropanoate => Propanoyl-CoA. 2-Methyl-3-oxopropanoate + CoA + NAD+ <=> Propanoyl-CoA + CO2 + NADH + H+ (R00922, EC 1.2.1.27). Catalysed by malonate-semialdehyde dehydrogenase (acetylating) / methylmalonate-semialdehyde dehydrogenase: mmsA (CCANI_05375).
* L-Isoleucine <=> (S)-3-Methyl-2-oxopentanoic acid. L-Isoleucine + 2-Oxoglutarate <=> (S)-3-Methyl-2-oxopentanoic acid + L-Glutamate (R02199, EC 2.6.1.42). Catalysed by branched-chain amino acid aminotransferase: ilvE.
* L-3-Aminoisobutanoate <=> (S)-Methylmalonate semialdehyde. L-3-Aminoisobutanoate + 2-Oxoglutarate <=> (S)-Methylmalonate semialdehyde + L-Glutamate (R04188, EC 2.6.1.22). Catalysed by 4-aminobutyrate aminotransferase / (S)-3-amino-2-methylpropionate transaminase / 5-aminovalerate transaminase: gabT (CCANI_10825).

[Modules complete in this genome]
* Propanoyl-CoA metabolism, propanoyl-CoA => succinyl-CoA (M00741)
